Pyridoxal 5'-phosphate salvage pathway

Organism: Physcomitrella patens
Source: Plant Reactome R-PPA-1119534; GO: pyridoxal 5'-phosphate salvage (GO:0009443)

Inferred computationally, by protein orthology, from the curated rice pathway; names of forms and residue numbers follow that pathway's proteins.

Part of: Cofactor biosyntheses

Steps, following the curated links (steps without a link are placed after those that make their inputs):

Step 1: ATP+pyridoxamine->ADP+pyridoxamine 5'-phosphate
Reaction: ATP + PXA -> PXAP + ADP
Compartment: cytosol
Enzyme or catalyst: Homologues of pyridoxal kinase (LOC_OS12G40830.1), pyridoxal kinase activity (EC 2.7.1.35)
Where:
  PXA = pyridoxamine
  PXAP = pyridoxamine 5'-phosphate
  Homologues of pyridoxal kinase (LOC_OS12G40830.1) = any of LOC112284561, LOC112288136
Leads to: step 2

Step 2: Pyridoxamine-phosphate oxidase
Reaction: PXAP + H2O + O2 -> H2O2 + NH3 + PXLP
Compartment: cytosol
Enzyme or catalyst: pyridoxal 5'-phosphate synthase, pyridoxamine phosphate oxidase activity (EC 1.4.3.5)
Where:
  PXLP = pyridoxal 5'-phosphate(2-)
  pyridoxal 5'-phosphate synthase = any of LOC112284260, Homologues of pyridoxamine 5'-phosphate oxidase family protein (LOC_OS02G05500.1), LOC112279055
  Homologues of pyridoxamine 5'-phosphate oxidase family protein (LOC_OS02G05500.1) = any of LOC112272674, LOC112295595

Step 3: pyridoxal 5'-phosphate synthase
Reaction: PDXP + O2 -> H2O2 + PXLP
Compartment: cytosol
Enzyme or catalyst: pyridoxal 5'-phosphate synthase, pyridoxamine phosphate oxidase activity (EC 1.4.3.5)
Where:
  PDXP = pyridoxine 5'-phosphate

Step 4: Pyridoxal kinase
Reaction: ATP + PXL -> ADP + PXLP
Compartment: cytosol
Enzyme or catalyst: Homologues of pyridoxal kinase (LOC_OS12G40830.1), pyridoxal kinase activity (EC 2.7.1.35)
Where:
  PXL = pyridoxal

Participating genes (6): LOC112272674, LOC112279055, LOC112284260, LOC112284561, LOC112288136, LOC112295595